GMP biosynthesis via salvage pathway in Weissella paramesenteroides ATCC 33313

Class: Purine metabolism. Proteins placed by automatic annotation (unreviewed entries).

Sub-pathway: GMP from guanine
Step 1 of 1: hypoxanthine phosphoribosyltransferase (EC 2.4.2.8). Genes: hpt (HMPREF0877_1873, C5RD27)
  IMP + diphosphate = hypoxanthine + 5-phospho-alpha-D-ribose 1-diphosphate [RHEA:17973]
  GMP + diphosphate = guanine + 5-phospho-alpha-D-ribose 1-diphosphate [RHEA:25424]
